# Vesicle trafficking > post-Golgi trafficking > clathrin coated vesicle (CCV) machinery > clathrin triskelion structure > heavy chain

Organism: Chara braunii
Source: MapMan bin assignment (PLAZA 5.0)

Genes assigned to this bin (2):
- CBR_g5751
- CBR_g31057

Identifier: 22.3.1.1.1
Parent bin: Vesicle trafficking > post-Golgi trafficking > clathrin coated vesicle (CCV) machinery > clathrin triskelion structure
